Organism: Muriicola soli. Proteins placed by automatic annotation (unreviewed entries).

Sub-pathway: heme O from protoheme
Step 1 of 1: heme o synthase (EC 2.5.1.141). Genes: cyoE (EQY75_01335, A0A411E6J6)
  heme b + (2E,6E)-farnesyl diphosphate + H2O = Fe(II)-heme o + diphosphate [RHEA:28070]

Pathway: heme O biosynthesis (porphyrin-containing compound metabolism) in Muriicola soli.
